# Polyamine metabolism > polyamine degradation > FAD-dependent polyamine oxidase activities > peroxisomal polyamine oxidase (PAO2/3/4)

Organism: Petunia axillaris
Source: MapMan bin assignment (PLAZA 5.0)

Genes assigned to this bin (4):
Peaxi162Scf00047g02337, Peaxi162Scf00344g02015, Peaxi162Scf00351g00911, Peaxi162Scf00521g00029

Identifier: 8.5.2.2
Parent bin: Polyamine metabolism > polyamine degradation > FAD-dependent polyamine oxidase activities
